Organism: Salidesulfovibrio onnuriiensis IOR2, genome GCF_008001235.1 (Thermodesulfobacteriota); 4 of 4 orthologous groups of one pathway present.

- ProB, Glutamate 5-kinase (COG0263; EC 2.7.2.11): FGL65_RS07745 (WP_147820651.1, 388 aa)
- ProA, Gamma-glutamyl phosphate reductase (COG0014; EC 1.2.1.41): FGL65_RS08745 (WP_147820836.1, 419 aa)
- ProC, Pyrroline-5-carboxylate reductase (COG0345; EC 1.5.1.2): FGL65_RS11880 (WP_147821404.1, 267 aa)
- OCDMu, Ornithine cyclodeaminase (COG2423; EC 4.3.1.12): FGL65_RS13400 (WP_147821712.1, 328 aa)

Pathway or system: Proline biosynthesis.
